Pathway: Biosynthesis of various antibiotics - Maribacter litopenaei
KEGG pathway mlio00998
Organism: Maribacter litopenaei (Prokaryotes > Bacteria > Bacteroidota > Maribacter)
Projected from a reference pathway through KEGG orthologs, so not all of it need apply to this organism.
Only part of this genome's gene assignments is listed here.
Class: Metabolism > Biosynthesis of other secondary metabolites

## Reactions
- Anthraniloyl-CoA => 2-Methylquinolin-4-ol. Anthraniloyl-CoA + 2 Malonyl-CoA <=> 2-Methylquinolin-4-ol + 3 CO2 + 3 CoA (R12049, EC 2.3.1.-). Catalysed by acyl carrier protein: NYZ99_09930.
